# Histidine metabolism - Thiosulfatimonas sediminis
KEGG pathway tse00340
Organism: Thiosulfatimonas sediminis (Prokaryotes > Bacteria > other Gammaproteobacteria > Thiosulfatimonas)
Derived from the reference map by orthology, which does not show that the pathway is active here.
Class: Metabolism > Amino acid metabolism

[Histidine biosynthesis, PRPP => histidine (module M00026, complete in this genome)]
(1) 5-Phospho-alpha-D-ribose 1-diphosphate <=> 1-(5-Phospho-D-ribosyl)-ATP. 1-(5-Phospho-D-ribosyl)-ATP + Diphosphate <=> ATP + 5-Phospho-alpha-D-ribose 1-diphosphate (R01071, EC 2.4.2.17). Catalysed by ATP phosphoribosyltransferase: hisG (THMIRHAS_06820); ATP phosphoribosyltransferase regulatory subunit: hisZ (THMIRHAS_14370).
(2) 1-(5-Phospho-D-ribosyl)-ATP => Phosphoribosyl-AMP. 1-(5-Phospho-D-ribosyl)-ATP + H2O <=> Phosphoribosyl-AMP + Diphosphate (R04035, EC 3.6.1.31). Catalysed by phosphoribosyl-ATP pyrophosphohydrolase: hisE (THMIRHAS_01880).
(3) Phosphoribosyl-AMP => 5-(5-Phospho-D-ribosylaminoformimino)-1-(5-phosphoribosyl)-imidazole-4-carboxamide. Phosphoribosyl-AMP + H2O <=> 5-(5-Phospho-D-ribosylaminoformimino)-1-(5-phosphoribosyl)-imidazole-4-carboxamide (R04037, EC 3.5.4.19). Catalysed by phosphoribosyl-AMP cyclohydrolase: hisI (THMIRHAS_02710).
(4) 5-(5-Phospho-D-ribosylaminoformimino)-1-(5-phosphoribosyl)-imidazole-4-carboxamide <=> N-(5'-Phospho-D-1'-ribulosylformimino)-5-amino-1-(5''-phospho-D-ribosyl)-4-imidazolecarboxamide (R04640, EC 5.3.1.16). Catalysed by phosphoribosylformimino-5-aminoimidazole carboxamide ribotide isomerase: hisA (THMIRHAS_01900).
(5) N-(5'-Phospho-D-1'-ribulosylformimino)-5-amino-1-(5''-phospho-D-ribosyl)-4-imidazolecarboxamide => D-erythro-1-(Imidazol-4-yl)glycerol 3-phosphate. N-(5'-Phospho-D-1'-ribulosylformimino)-5-amino-1-(5''-phospho-D-ribosyl)-4-imidazolecarboxamide + L-Glutamine <=> D-erythro-1-(Imidazol-4-yl)glycerol 3-phosphate + 1-(5'-Phosphoribosyl)-5-amino-4-imidazolecarboxamide + L-Glutamate (R04558, EC 4.3.2.10). Catalysed by imidazole glycerol-phosphate synthase subunit HisF: hisF (THMIRHAS_01890); imidazole glycerol-phosphate synthase subunit HisH: hisH (THMIRHAS_01910).
(6) D-erythro-1-(Imidazol-4-yl)glycerol 3-phosphate => 3-(Imidazol-4-yl)-2-oxopropyl phosphate. D-erythro-1-(Imidazol-4-yl)glycerol 3-phosphate <=> 3-(Imidazol-4-yl)-2-oxopropyl phosphate + H2O (R03457, EC 4.2.1.19). Catalysed by imidazoleglycerol-phosphate dehydratase: hisB (THMIRHAS_01920).
(7) 3-(Imidazol-4-yl)-2-oxopropyl phosphate <=> L-Histidinol phosphate. L-Histidinol phosphate + 2-Oxoglutarate <=> 3-(Imidazol-4-yl)-2-oxopropyl phosphate + L-Glutamate (R03243, EC 2.6.1.9). Catalysed by histidinol-phosphate aminotransferase: hisC2 (THMIRHAS_13640), hisC1 (THMIRHAS_18930).
(8) L-Histidinol phosphate => L-Histidinol. Reaction R03013. No gene is listed for this step.
(9) L-Histidinol => L-Histidinal. L-Histidinol + NAD+ <=> L-Histidinal + NADH + H+ (R03012, EC 1.1.1.23). Catalysed by histidinol dehydrogenase: hisD (THMIRHAS_06830).
(10) L-Histidinal => L-Histidine. L-Histidinal + H2O + NAD+ <=> L-Histidine + NADH + H+ (R01163, EC 1.1.1.23). Catalysed by histidinol dehydrogenase: hisD.

[Modules complete in this genome]
* Histidine biosynthesis, PRPP => histidine (M00026)
